allantoin degradation to ureidoglycolate II (ammonia producing)

Organism: Manihot esculenta
Source: CassavaCyc table of unknown date (computationally predicted pathway/genome database)

Reaction steps:
1. (S)-(+)-allantoin [out] + H+ [out] => (S)-(+)-allantoin [in] + H+ [in] (TRANS-RXN0-444; location: inner membrane (sensu Gram-negative Bacteria))
   no enzyme is linked to this step in the database
2. (S)-(+)-allantoin + H2O => H+ + allantoate (EC 3.5.2.5; ALLANTOINASE-RXN)
   enzyme: allantoinase, encoded by Manes.16G026300
3. 2 H+ + allantoate + H2O => (S)-ureidoglycine + ammonium + CO2 (EC 3.5.3.9; ALLANTOATE-DEIMINASE-RXN)
   enzyme: allantoate amidohydrolase, encoded by Manes.16G050400
4. (S)-ureidoglycine + H2O => (S)-ureidoglycolate + ammonium (EC 3.5.3.26; URUR-RXN)
   enzyme: (S)-ureidoglycine aminohydrolase, encoded by Manes.01G089000

Genes (3): Manes.16G026300, Manes.16G050400, Manes.01G089000

Identifier: PWY-5698
Pathway class: Allantoin Degradation
Part of: allantoin degradation to glyoxylate II
Evidence in the reference record: experimental

Summary (from the reference record of this pathway):
Many organisms that degrade (S)-(+)-allantoin do so with the concomitant production of ammonia. There are two steps in which ammonia can form during allantoin degradation, and the first of them is the conversion of allantoate to (S)-ureidoglycolate by the enzyme allantoate amidohydrolase, which occurs via the intermediate a (-)-ureidoglycine. Other organisms can perform this conversion in a single step with production of urea (see allantoin degradation to ureidoglycolate I (urea producing)).
